UMP biosynthesis via salvage pathway in Ditibartonella apihabitans

Class: Pyrimidine metabolism. Proteins placed by automatic annotation (unreviewed entries).

Sub-pathway: UMP from uracil
Step 1 of 1: uracil phosphoribosyltransferase (EC 2.4.2.9). Genes: upp (BBC0178_002060, A0A1U9M8S1)
  UMP + diphosphate = 5-phospho-alpha-D-ribose 1-diphosphate + uracil [RHEA:13017]
